Purine synthesis in Bacteroides uniformis ERR2230139
Subsystem of AGORA2 Bacteroides uniformis ERR2230139, a genome-scale metabolic model of Bacteroides uniformis ERR2230139, version 2.01. It holds 12 reactions and 12 genes.

reaction | equation | compartment | EC | gene rule | PMID
adenylsuccinate lyase | N6-(1,2-Dicarboxyethyl)-AMP ⇌ AMP + Fumarate | cytosol | 4.3.2.2 | ERR2230139.contigs.RAST.CDS.1917 | -
adenylosuccinate lyase | (S)-2-[5-Amino-1-(5-phospho-D-ribosyl)imidazole-4-carboxamido]succinate ⇌ 5-Amino-1-(5-Phospho-D-ribosyl)imidazole-4-carboxamide + Fumarate | cytosol | 4.3.2.2 | ERR2230139.contigs.RAST.CDS.1917 | -
Phosphoribosylaminoimidazolecarboxamide Formyltransferase | 10-Formyltetrahydrofolate + 5-Amino-1-(5-Phospho-D-ribosyl)imidazole-4-carboxamide ⇌ 5-Formamido-1-(5-phospho-D-ribosyl)imidazole-4-carboxamide + 5,6,7,8-Tetrahydrofolate | cytosol | 2.1.2.3 | (ERR2230139.contigs.RAST.CDS.208 or ERR2230139.contigs.RAST.CDS.2158) and (ERR2230139.contigs.RAST.CDS.2158 or ERR2230139.contigs.RAST.CDS.208) | -
IMP Cyclohydrolase | H2O + IMP ⇌ 5-Formamido-1-(5-phospho-D-ribosyl)imidazole-4-carboxamide | cytosol | 2.1.2.3, 3.5.4.10 | (ERR2230139.contigs.RAST.CDS.208 or ERR2230139.contigs.RAST.CDS.2158) and (ERR2230139.contigs.RAST.CDS.2158 or ERR2230139.contigs.RAST.CDS.208) | -
Glutamine Phosphoribosyldiphosphate Amidotransferase | L-glutamine + H2O + 5-Phospho-alpha-D-ribose 1-diphosphate → L-glutamate + Diphosphate + 5-Phospho-beta-D-ribosylamine | cytosol | 2.4.2.14 | ERR2230139.contigs.RAST.CDS.1881 or ERR2230139.contigs.RAST.CDS.1322 | -
phosphoribosylglycinamide synthetase | ATP + Glycine + 5-Phospho-beta-D-ribosylamine → ADP + N1-(5-Phospho-D-ribosyl)glycinamide + H+ + phosphate | cytosol | 6.3.4.13 | ERR2230139.contigs.RAST.CDS.3729 | -
phosphoribosylglycinamide formyltransferase, irreversible | 10-Formyltetrahydrofolate + N1-(5-Phospho-D-ribosyl)glycinamide → N2-Formyl-N1-(5-phospho-D-ribosyl)glycinamide + H+ + 5,6,7,8-Tetrahydrofolate | cytosol | 2.1.2.2 | ERR2230139.contigs.RAST.CDS.2364 | -
Phosphoribosylformylglycinamidine Synthase | ATP + N2-Formyl-N1-(5-phospho-D-ribosyl)glycinamide + L-glutamine + H2O → ADP + 2-(Formamido)-N1-(5-phospho-D-ribosyl)acetamidine + L-glutamate + H+ + phosphate | cytosol | 6.3.5.3 | ERR2230139.contigs.RAST.CDS.1545 and unknown gene and ERR2230139.contigs.RAST.CDS.1545 | -
phosphoribosylaminoimidazole synthase | ATP + 2-(Formamido)-N1-(5-phospho-D-ribosyl)acetamidine → ADP + 5-amino-1-(5-phospho-D-ribosyl)imidazole + 2 H+ + phosphate | cytosol | 6.3.3.1 | ERR2230139.contigs.RAST.CDS.2923 | -
Phosphoribosylaminoimidazole carboxylase | 5-amino-1-(5-phospho-D-ribosyl)imidazole + ATP + Bicarbonate → 5-amino-1-(5-phospho-D-ribosyl)imidazole-4-carboxylate + ADP + H+ + phosphate | cytosol | 4.1.1.21 | ERR2230139.contigs.RAST.CDS.3910 and unknown gene | -
phosphoribosylaminoimidazolesuccinocarboxamide synthase | 5-amino-1-(5-phospho-D-ribosyl)imidazole-4-carboxylate + L-aspartate + ATP → (S)-2-[5-Amino-1-(5-phospho-D-ribosyl)imidazole-4-carboxamido]succinate + ADP + H+ + phosphate | cytosol | 6.3.2.6 | ERR2230139.contigs.RAST.CDS.2916 | -
GAR transformylase-T | ATP + Formate + N1-(5-Phospho-D-ribosyl)glycinamide → ADP + N2-Formyl-N1-(5-phospho-D-ribosyl)glycinamide + H+ + phosphate | cytosol | 2.1.2.- | ERR2230139.contigs.RAST.CDS.1831 | -